Pathway: Oxidative phosphorylation - Lactobacillus acidophilus La-14
KEGG pathway lad00190
Organism: Lactobacillus acidophilus La-14 (Prokaryotes > Bacteria > Bacilli > Lactobacillus)
Genes are placed on KEGG's reference pathway by orthology. The organism may not use every step.
Class: Metabolism > Energy metabolism

[Genes]
  LA14_1611: NADH dehydrogenase [K03885; EC 1.6.5.9]
  LA14_0799: ATP synthase alpha chain [K02111; EC 7.1.2.2, 7.2.2.1]
  LA14_0801: ATP synthase beta chain [K02112; EC 7.1.2.2, 7.2.2.1]
  LA14_0800: ATP synthase gamma chain [K02115]
  LA14_0798: ATP synthase delta chain [K02113]
  LA14_0802: ATP synthase epsilon chain [K02114]
  LA14_0795: ATP synthase A chain [K02108]
  LA14_0797: ATP synthase B chain [K02109]
  LA14_0796: ATP synthase C chain [K02110]
  LA14_1238: Cation-transporting ATPase [K01535; EC 7.1.2.1]
  LA14_1139: Manganese-dependent inorganic pyrophosphatase [K15986; EC 3.6.1.1]

[Modules complete in this genome]
  F-type ATPase, prokaryotes and chloroplasts (M00157)
